A KEGG organism pathway
Organism: Ceratina calcarata (carpenter bee) (Eukaryotes > Animals > Insects > Hymenoptera)
Genes are placed on KEGG's reference pathway by orthology. The organism may not use every step.

[Reaction sequence 1]
Step 1: Palmitoyl-CoA => 3-Dehydrosphinganine. Palmitoyl-CoA + L-Serine <=> 3-Dehydrosphinganine + CoA + CO2 (R01281, EC 2.3.1.50). Catalysed by serine palmitoyltransferase: Spt-I (108626146), lace (108627900).
Step 2: 3-Dehydrosphinganine => Sphinganine. Sphinganine + NADP+ <=> 3-Dehydrosphinganine + NADPH + H+ (R02978, EC 1.1.1.102). Catalysed by 3-dehydrosphinganine reductase: Kdsr (108629260).
Step 3: Sphinganine => Dihydroceramide. Acyl-CoA + Sphinganine <=> CoA + Dihydroceramide (R06517, EC 2.3.1.291). Catalysed by sphingoid base N-palmitoyltransferase: 108621905, schlank (108623525).
Step 4: Dihydroceramide => N-Acylsphingosine. Dihydroceramide + 2 Ferrocytochrome b5 + Oxygen + 2 H+ <=> N-Acylsphingosine + 2 Ferricytochrome b5 + 2 H2O (R06519, EC 1.14.19.17). Catalysed by sphingolipid 4-desaturase/C4-monooxygenase: ifc (108623330).
Step 5: N-Acylsphingosine => Sphingosine. N-Acylsphingosine + H2O <=> Fatty acid + Sphingosine (R01494, EC 3.5.1.23). Catalysed by neutral ceramidase: CDase (108632899).

[Further reactions]
- Dihydroceramide => Sphinganine. Dihydroceramide + H2O <=> Fatty acid + Sphinganine (R06518, EC 3.5.1.23). Catalysed by neutral ceramidase: CDase.
- Phytoceramide => Phytosphingosine. Phytoceramide + H2O <=> Fatty acid + Phytosphingosine (R06528, EC 3.5.1.23). Catalysed by neutral ceramidase: CDase.
- N-Acylsphingosine <=> Sphingomyelin. N-Acylsphingosine + Phosphatidylcholine <=> Sphingomyelin + 1,2-Diacyl-sn-glycerol (R08969, EC 2.7.8.27). Catalysed by sphingomyelin synthase / ceramide phosphoethanolamine synthase / phosphatidylethanolamine phospholipase C: 108623766.
- N-Acylsphingosine => Ceramide phosphoethanolamine. Phosphatidylethanolamine + N-Acylsphingosine <=> Ceramide phosphoethanolamine + 1,2-Diacyl-sn-glycerol (R13541, EC 2.7.8.48). Catalysed by sphingomyelin synthase / ceramide phosphoethanolamine synthase / phosphatidylethanolamine phospholipase C: 108623766.
- Sphingosine => N-Acylsphingosine. Acyl-CoA + Sphingosine <=> CoA + N-Acylsphingosine (R01496, EC 2.3.1.291). Catalysed by sphingoid base N-palmitoyltransferase: 108621905, schlank.

This pathway is Sphingolipid metabolism - Ceratina calcarata (carpenter bee).
KEGG pathway ccal00600
Class: Metabolism > Lipid metabolism

[Modules complete in this genome]
- Sphingosine biosynthesis (M00099)
- Sphingosine degradation (M00100)
- Ceramide biosynthesis (M00094)
